Fatty acid beta-oxidation in Streptomyces fulvorobeus

Class: Lipid metabolism. Proteins placed by automatic annotation (unreviewed entries).

Member: 3-hydroxyacyl-CoA dehydrogenase (EC 1.1.1.35). Genes: Sfulv_53140 (A0A7J0CF07)
  a (3S)-3-hydroxyacyl-CoA + NAD(+) = a 3-oxoacyl-CoA + NADH + H(+) [RHEA:22432]
